Organism: Oryza sativa ssp. japonica
Source: MapMan bin assignment (PLAZA 5.0)

Subgroup 1 (1):
LOC4328424

Subgroup 2 (1):
LOC4339627

MapMan bin: Amino acid metabolism > degradation > arginine > urease accessory protein activities
Identifier: 4.2.1.3
Parent bin: Amino acid metabolism > degradation > arginine
Child terms with annotated genes: Amino acid metabolism > degradation > arginine > urease accessory protein activities > urease accessory protein (ureF) (1); Amino acid metabolism > degradation > arginine > urease accessory protein activities > urease accessory protein (ureG) (1)
